NAD(+) biosynthesis in Infirmifilum uzonense

Class: Cofactor biosynthesis. Proteins placed by automatic annotation (unreviewed entries).

Sub-pathway: NAD(+) from deamido-NAD(+) (ammonia route)
Step 1 of 1: NAD(+) synthase (EC 6.3.1.5). Genes: nadE (MA03_04520, A0A0F7FIT9)
  deamido-NAD(+) + NH4(+) + ATP = AMP + diphosphate + NAD(+) + H(+) [RHEA:21188]

Sub-pathway: NAD(+) from nicotinamide D-ribonucleotide
Step 1 of 1: nicotinamide-nucleotide adenylyltransferase (EC 2.7.7.1). Genes: MA03_07685 (A0A0F7CLB9), MA03_05460 (A0A0F7FHR9)
  beta-nicotinamide D-ribonucleotide + ATP + H(+) = diphosphate + NAD(+) [RHEA:21360]

Sub-pathway: nicotinate D-ribonucleotide from nicotinate
Step 1 of 1: nicotinate phosphoribosyltransferase (EC 6.3.4.21). Genes: MA03_04830 (A0A0F7FK80)
  5-phospho-alpha-D-ribose 1-diphosphate + nicotinate + ATP + H2O = nicotinate beta-D-ribonucleotide + ADP + phosphate + diphosphate [RHEA:36163]
